One subsystem of AGORA2 Mediterraneibacter massiliensis DSM 100837, a genome-scale metabolic model of Mediterraneibacter massiliensis DSM 100837, version 2.01: 15 reactions and 12 genes.
Reactions are grouped by the subsystem they have in other AGORA2 strains.

1. 1-deoxy-D-xylulose 5-phosphate synthase, EC 4.1.3.37
   Glyceraldehyde 3-phosphate + proton + Pyruvate -> Carbon dioxide + 1-deoxy-D-xylulose 5-phosphate  (cytoplasm)
   Genes: BN3282_RS12830
   MetaNetX MNXR55306

2. 1-deoxy-D-xylulose reductoisomerase, reversible, EC 1.1.1.267
   1-deoxy-D-xylulose 5-phosphate + proton + Nicotinamide adenine dinucleotide phosphate - reduced <-> 2-C-methyl-D-erythritol 4-phosphate + Nicotinamide adenine dinucleotide phosphate  (cytoplasm)
   Genes: BN3282_RS08575
   MetaNetX MNXR1818

3. 2-C-methyl-D-erythritol 4-phosphate cytidylyltransferase, EC 2.7.7.60
   2-C-methyl-D-erythritol 4-phosphate + CTP + proton -> 4-(cytidine 5-diphospho)-2-C-methyl-D-erythritol + Diphosphate  (cytoplasm)
   Genes: BN3282_RS02200
   MetaNetX MNXR69431

4. 4-(cytidine 5-diphospho)-2-C-methyl-D-erythritol kinase, EC 2.7.1.148
   4-(cytidine 5-diphospho)-2-C-methyl-D-erythritol + ATP -> 2-phospho-4-(cytidine 5-diphospho)-2-C-methyl-D-erythritol + ADP + proton  (cytoplasm)
   Genes: BN3282_RS01885
   MetaNetX MNXR1102

5. 2-C-methyl-D-erythritol 2,4-cyclodiphosphate synthase, EC 4.6.1.12
   2-phospho-4-(cytidine 5-diphospho)-2-C-methyl-D-erythritol -> 2-C-methyl-D-erythritol 2,4-cyclodiphosphate + CMP  (cytoplasm)
   Genes: BN3282_RS13465
   MetaNetX MNXR3474

6. (E)-4-hydroxy-3-methylbut-2-en-1-yl-diphosphate:oxidized ferredoxin oxidoreductase (hydrating)
   2-C-methyl-D-erythritol 2,4-cyclodiphosphate + 2 Reduced ferredoxin + 2 proton -> 2 Oxidized ferredoxin + 1-hydroxy-2-methyl-2-(E)-butenyl 4-diphosphate + Water  (cytoplasm)

7. 1-hydroxy-2-methyl-2-(E)-butenyl 4-diphosphate reductase (dmpp), EC 1.17.1.2
   1-hydroxy-2-methyl-2-(E)-butenyl 4-diphosphate + proton + Nicotinamide adenine dinucleotide - reduced -> Dimethylallyl diphosphate + Water + Nicotinamide adenine dinucleotide  (cytoplasm)
   Genes: BN3282_RS12350
   MetaNetX MNXR68731

8. isopentenyl-diphosphateNAD(P)+ oxidoreductase, EC 1.17.1.2
   1-hydroxy-2-methyl-2-(E)-butenyl 4-diphosphate + proton + Nicotinamide adenine dinucleotide phosphate - reduced -> Water + Isopentenyl diphosphate + Nicotinamide adenine dinucleotide phosphate  (cytoplasm)
   Genes: BN3282_RS12350
   MetaNetX MNXR57060

9. geranylgeranyltranstransferase, EC 2.5.1.81
   2-trans,6-trans,10-trans-geranylgeranyl diphosphate(3-) + Isopentenyl diphosphate -> all-trans-Pentaprenyl diphosphate + Diphosphate  (cytoplasm)
   Genes: BN3282_RS12300
   MetaNetX MNXR71442

10. trans-pentaprenyltranstransferase, EC 2.5.1.90
   Isopentenyl diphosphate + all-trans-Pentaprenyl diphosphate -> all-trans-Hexaprenyl diphosphate + Diphosphate  (cytoplasm)
   Genes: BN3282_RS12300
   MetaNetX MNXR74519

11. trans-hexaprenyltranstransferase, EC 2.5.1.30
   all-trans-Hexaprenyl diphosphate + Isopentenyl diphosphate -> all-trans-Heptaprenyl diphosphate + Diphosphate  (cytoplasm)
   Genes: BN3282_RS12300
   MetaNetX MNXR69238

12. all-trans-Heptaprenyltransferase, EC 2.5.1.90
   all-trans-Heptaprenyl diphosphate + Isopentenyl diphosphate -> all-trans-Octaprenyl diphosphate + Diphosphate  (cytoplasm)
   MetaNetX MNXR74518

13. di-trans,poly-cis-Decaprenyl-diphosphate:isopentenyl-diphosphate, EC 2.5.1.31
   7 Isopentenyl diphosphate + trans,trans,cis-Geranylgeranyl diphosphate -> 7 Diphosphate + Undecaprenyl diphosphate  (cytoplasm)
   MetaNetX MNXR79788

14. prenyl transferase, EC 2.5.1.30
   Farnesyl diphosphate + 4 Isopentenyl diphosphate -> all-trans-Heptaprenyl diphosphate + 4 Diphosphate  (cytoplasm)
   Genes: BN3282_RS12300

15. 1-Deoxy-D-xylulose kinase, EC 2.7.1
   ATP + 1-deoxy-D-xylulose -> ADP + 1-deoxy-D-xylulose 5-phosphate + proton  (cytoplasm)
   Genes: BN3282_RS01950 or BN3282_RS06815 or BN3282_RS04955 or BN3282_RS00190 or BN3282_RS00080

Subsystem: Terpenoid backbone biosynthesis